Cellular respiration > glycolysis > cytosolic glycolysis > triose-phosphate isomerase
Actinidia chinensis, MapMan bin assignment (PLAZA 5.0)

Identifier: 2.1.1.3
Parent bin: Cellular respiration > glycolysis > cytosolic glycolysis

Genes assigned to this bin (3):
- Actinidia02945
- Actinidia07736
- Actinidia37201
